Pathway: Cysteine and methionine metabolism - Ideonella dechloratans
KEGG pathway idc00270
Organism: Ideonella dechloratans (Prokaryotes > Bacteria > Betaproteobacteria > Ideonella)
Genes are placed on KEGG's reference pathway by orthology. The organism may not use every step.
Class: Metabolism > Amino acid metabolism

Cysteine biosynthesis, serine => cysteine (module M00021, complete in this genome)
Step 1: L-Serine <=> O-Acetyl-L-serine. L-Serine + Acetyl-CoA <=> O-Acetyl-L-serine + CoA (R00586, EC 2.3.1.30). Catalysed by serine O-acetyltransferase: cysE (LRM40_11575).
Step 2: O-Acetyl-L-serine + Hydrogen sulfide => L-Cysteine. O-Acetyl-L-serine + Hydrogen sulfide <=> L-Cysteine + Acetate (R00897, EC 2.5.1.47). Catalysed by cysteine synthase: cysK (LRM40_04610).

Methionine biosynthesis, aspartate => homoserine => methionine (module M00017, partly present)
Step 1: L-Aspartate => 4-Phospho-L-aspartate. ATP + L-Aspartate <=> ADP + 4-Phospho-L-aspartate (R00480, EC 2.7.2.4). Catalysed by aspartate kinase: LRM40_10440.
Step 2: 4-Phospho-L-aspartate => L-Aspartate 4-semialdehyde. L-Aspartate 4-semialdehyde + Orthophosphate + NADP+ <=> 4-Phospho-L-aspartate + NADPH + H+ (R02291, EC 1.2.1.11). Catalysed by aspartate-semialdehyde dehydrogenase: asd (LRM40_08045).
Step 3: L-Aspartate 4-semialdehyde <=> L-Homoserine. L-Homoserine + NAD+ <=> L-Aspartate 4-semialdehyde + NADH + H+ (R01773, EC 1.1.1.3). Catalysed by homoserine dehydrogenase: LRM40_09940. Alternatively: L-Homoserine + NADP+ <=> L-Aspartate 4-semialdehyde + NADPH + H+ (R01775, EC 1.1.1.3). Catalysed by homoserine dehydrogenase: LRM40_09940.
Step 4: L-Homoserine <=> O-Succinyl-L-homoserine. Succinyl-CoA + L-Homoserine <=> CoA + O-Succinyl-L-homoserine (R01777, EC 2.3.1.46). Catalysed by homoserine O-acetyltransferase/O-succinyltransferase: LRM40_00200, LRM40_16415.
Step 5: O-Succinyl-L-homoserine => L-Cystathionine. Reaction R03260. No gene is listed for this step.
Step 6: From the product of step 3: L-Homoserine => O-Phospho-L-homoserine. Reaction R01771. No gene is listed for this step.
Step 7: O-Phospho-L-homoserine => L-Cystathionine. Reaction R13363. No gene is listed for this step.
Step 8: L-Cystathionine => L-Homocysteine. L-Cystathionine + H2O <=> L-Homocysteine + Ammonia + Pyruvate (R01286, EC 4.4.1.13). Catalysed by cysteine-S-conjugate beta-lyase: LRM40_10710.
Step 9: L-Homocysteine => L-Methionine. 5-Methyltetrahydrofolate + L-Homocysteine <=> Tetrahydrofolate + L-Methionine (R00946, EC 2.1.1.13). Catalysed by 5-methyltetrahydrofolate--homocysteine methyltransferase: metH (LRM40_02255), LRM40_02265.

Methionine degradation (module M00035, partly present)
Step 1: L-Methionine => S-Adenosyl-L-methionine. Orthophosphate + Diphosphate + S-Adenosyl-L-methionine <=> ATP + L-Methionine + H2O (R00177, EC 2.5.1.6). Catalysed by S-adenosylmethionine synthetase: metK (LRM40_14900).
Step 2: S-Adenosyl-L-methionine => S-Adenosyl-L-homocysteine. Reaction R04858. No gene is listed for this step.
Step 3: S-Adenosyl-L-homocysteine => L-Homocysteine. S-Adenosyl-L-homocysteine + H2O <=> Adenosine + L-Homocysteine (R00192, EC 3.13.2.1). Catalysed by adenosylhomocysteinase: ahcY (LRM40_15010).
Step 4: L-Serine + L-Homocysteine => L-Cystathionine. Reaction R01290. No gene is listed for this step.

Further reactions
  S-Adenosylmethioninamine => 5'-Methylthioadenosine. S-Adenosylmethioninamine + Putrescine <=> 5'-Methylthioadenosine + Spermidine (R01920, EC 2.5.1.16). Catalysed by spermidine synthase: LRM40_16170.
  5'-Methylthioadenosine => 5-Methylthio-D-ribose. 5'-Methylthioadenosine + H2O <=> Adenine + 5-Methylthio-D-ribose (R01401, EC 3.2.2.9). Catalysed by adenosylhomocysteine nucleosidase: LRM40_13335, LRM40_17670.
  5'-Methylthioadenosine => S-Methyl-5-thio-D-ribose 1-phosphate. 5'-Methylthioadenosine + Orthophosphate <=> Adenine + S-Methyl-5-thio-D-ribose 1-phosphate (R01402, EC 2.4.2.28). Catalysed by purine-nucleoside/S-methyl-5'-thioadenosine phosphorylase / adenosine deaminase: pgeF (LRM40_09240).
  4-Methylthio-2-oxobutanoic acid => L-Methionine. 4-Methylthio-2-oxobutanoic acid + L-Glutamate <=> L-Methionine + 2-Oxoglutarate (R07396, EC 2.6.1.57). Catalysed by aromatic-amino-acid transaminase: LRM40_01415, LRM40_10380.
  S-Adenosyl-L-homocysteine => S-Ribosyl-L-homocysteine. S-Adenosyl-L-homocysteine + H2O <=> S-Ribosyl-L-homocysteine + Adenine (R00194, EC 3.2.2.9). Catalysed by adenosylhomocysteine nucleosidase: LRM40_13335, LRM40_17670.
  Methanethiol => L-Methionine. O-Acetyl-L-homoserine + Methanethiol <=> L-Methionine + Acetate (R00651, EC 2.5.1.49). Catalysed by O-acetylhomoserine (thiol)-lyase: LRM40_10725.
  L-Homocysteine => L-Methionine. S-Methyl-L-methionine + L-Homocysteine <=> 2 L-Methionine (R11063, EC 2.1.1.10). Catalysed by homocysteine S-methyltransferase: mmuM (LRM40_17285).
  L-Homoserine => O-Acetyl-L-homoserine. Acetyl-CoA + L-Homoserine <=> CoA + O-Acetyl-L-homoserine (R01776, EC 2.3.1.31). Catalysed by homoserine O-acetyltransferase/O-succinyltransferase: LRM40_00200, LRM40_16415.
  O-Acetyl-L-homoserine => L-Homocysteine. O-Acetyl-L-homoserine + Hydrogen sulfide <=> L-Homocysteine + Acetate (R01287, EC 2.5.1.49). Catalysed by O-acetylhomoserine (thiol)-lyase: LRM40_10725.
  O-Acetyl-L-homoserine => L-Homocysteine. O-Acetyl-L-homoserine + Thiosulfate + Thioredoxin + H+ <=> L-Homocysteine + Sulfite + Thioredoxin disulfide + Acetate (R02026). Catalysed by O-acetylhomoserine (thiol)-lyase: LRM40_10725.
  2-Oxobutanoate <=> (S)-2-Aminobutanoate. (S)-2-Aminobutanoate + 2-Oxoglutarate <=> 2-Oxobutanoate + L-Glutamate (R10991, EC 2.6.1.42). Catalysed by branched-chain amino acid aminotransferase: LRM40_01530, LRM40_10810.
  (S)-2-Aminobutanoate => gamma-L-Glutamyl-L-2-aminobutyrate. ATP + L-Glutamate + (S)-2-Aminobutanoate <=> ADP + Orthophosphate + gamma-L-Glutamyl-L-2-aminobutyrate (R10993, EC 6.3.2.2). Catalysed by glutamate---cysteine ligase: gshA (LRM40_02030), gshA (LRM40_19495).
  gamma-L-Glutamyl-L-2-aminobutyrate => Ophthalmate. ATP + gamma-L-Glutamyl-L-2-aminobutyrate + Glycine <=> ADP + Orthophosphate + Ophthalmate (R10994, EC 6.3.2.3). Catalysed by glutathione synthase: gshB (LRM40_02005).
  O-Succinyl-L-homoserine => L-Homocysteine. O-Succinyl-L-homoserine + Hydrogen sulfide <=> L-Homocysteine + Succinate (R01288, EC 2.5.1.-). Catalysed by O-succinylhomoserine sulfhydrylase: LRM40_08100.
  L-Cysteine <=> Pyruvate. L-Cysteine + H2O <=> Hydrogen sulfide + Pyruvate + Ammonia (R00782, EC 4.4.1.13). Catalysed by cysteine-S-conjugate beta-lyase: LRM40_10710.
  Mercaptopyruvate => Pyruvate. Mercaptopyruvate + Thioredoxin <=> Hydrogen sulfide + Pyruvate + Thioredoxin disulfide (R03105, EC 2.8.1.2). Catalysed by thiosulfate/3-mercaptopyruvate sulfurtransferase: LRM40_04240, LRM40_06715.
  L-Cystine => Thiocysteine. L-Cystine + H2O <=> Pyruvate + Ammonia + Thiocysteine (R02408, EC 4.4.1.13). Catalysed by cysteine-S-conjugate beta-lyase: LRM40_10710.
  L-Serine => Dehydroalanine. L-Serine <=> Dehydroalanine + H2O (R00590, EC 4.3.1.17). Catalysed by L-serine dehydratase: LRM40_10075.
  O-Phospho-L-serine <=> 3-Phosphonooxypyruvate. O-Phospho-L-serine + 2-Oxoglutarate <=> 3-Phosphonooxypyruvate + L-Glutamate (R04173, EC 2.6.1.52). Catalysed by phosphoserine aminotransferase: serC (LRM40_12090).
  3-Phosphonooxypyruvate <=> 3-Phospho-D-glycerate. 3-Phospho-D-glycerate + NAD+ <=> 3-Phosphonooxypyruvate + NADH + H+ (R01513, EC 1.1.1.95). Catalysed by D-3-phosphoglycerate dehydrogenase / 2-oxoglutarate reductase: LRM40_09365.
  O-Phospho-L-serine => L-Cysteine. O-Phospho-L-serine + Hydrogen sulfide <=> L-Cysteine + Orthophosphate (R07274, EC 2.5.1.47). Catalysed by cysteine synthase: cysK.
  O-Acetyl-L-serine => S-Sulfo-L-cysteine. O-Acetyl-L-serine + Thiosulfate <=> S-Sulfo-L-cysteine + Acetate (R03132, EC 2.5.1.144). Catalysed by S-sulfo-L-cysteine synthase (O-acetyl-L-serine-dependent): cysM (LRM40_07670).
  (2R)-3-Sulfolactate <=> 3-Sulfopyruvate. (2R)-3-Sulfolactate + NAD+ <=> 3-Sulfopyruvate + NADH + H+ (R07136, EC 1.1.1.37). Catalysed by malate dehydrogenase: LRM40_07885.

Modules complete in this genome
  Cysteine biosynthesis, serine => cysteine (M00021)
